Hydrogen sulfide biosynthesis in Amorphotheca resinae ATCC 22711

Class: Sulfur metabolism. Proteins placed by automatic annotation (unreviewed entries).

Sub-pathway: sulfite from sulfate
Step 1 of 3: sulfate adenylyltransferase (EC 2.7.7.4); adenylyl-sulfate kinase (EC 2.7.1.25). Genes: MET3 (M430DRAFT_125909, A0A2T3AUV2)
  sulfate + ATP + H(+) = adenosine 5'-phosphosulfate + diphosphate [RHEA:18133]
  adenosine 5'-phosphosulfate + ATP = 3'-phosphoadenylyl sulfate + ADP + H(+) [RHEA:24152]
